Glutamate metabolism in Prevotella pallens ATCC 700821
Subsystem of EMBL GEMs Prevotella pallens ATCC 700821, a genome-scale metabolic model of Prevotella pallens ATCC 700821. It holds 5 reactions and 4 genes.
The model file names no subsystems; reactions are grouped by the subsystem or pathway that their identifiers have in BiGG, VMH, KEGG or MetaCyc, so a group may be only a fragment of its pathway.

reaction | equation | compartment | EC | gene rule | PMID
GLUNpp: Glutaminase | L-Glutamine + H2O → L-Glutamate + Ammonium | periplasm | 6.3.5.5 | WP_006044280.1 or WP_040595414.1 | -
GLNS: Glutamine synthetase | ATP + L-Glutamate + Ammonium → ADP + L-Glutamine + H+ + Phosphate | cytosol | 6.3.1.2 | WP_006044203.1 | -
GLUN: Glutaminase | L-Glutamine + H2O → L-Glutamate + Ammonium | cytosol | 6.3.5.5 | WP_006044280.1 | -
GLUDxi: Glutamate dehydrogenase  NAD | L-Glutamate + H2O + NAD+ → 2-Oxoglutarate + H+ + NADH + Ammonium | cytosol | 1.4.1.4 | WP_006045441.1 | -
GLUDy: Glutamate dehydrogenase (NADP) | L-Glutamate + H2O + NADP+ ⇌ 2-Oxoglutarate + H+ + NADPH + Ammonium | cytosol | 1.4.1.4 | WP_006045441.1 | -